A KEGG organism pathway
Organism: Desulfohalobium retbaense (Prokaryotes > Bacteria > Thermodesulfobacteriota > Desulfohalobium)
Genes are placed on KEGG's reference pathway by orthology. The organism may not use every step.

## Reaction sequence 1
Step 1: Pyruvate => (S)-2-Acetolactate. (S)-2-Acetolactate + CO2 <=> 2 Pyruvate (R00226, EC 2.2.1.6). Catalysed by acetolactate synthase I/II/III large subunit: Dret_1662; acetolactate synthase I/III small subunit: Dret_1661.
Step 2: (S)-2-Acetolactate <=> 3-Hydroxy-3-methyl-2-oxobutanoic acid (R05071, EC 1.1.1.86). Catalysed by ketol-acid reductoisomerase: Dret_1660.
Step 3: 3-Hydroxy-3-methyl-2-oxobutanoic acid <=> (R)-2,3-Dihydroxy-3-methylbutanoate. (R)-2,3-Dihydroxy-3-methylbutanoate + NADP+ <=> 3-Hydroxy-3-methyl-2-oxobutanoic acid + NADPH + H+ (R04440, EC 1.1.1.86). Catalysed by ketol-acid reductoisomerase: Dret_1660.
  Alternative to steps 2-3: (S)-2-Acetolactate => (R)-2,3-Dihydroxy-3-methylbutanoate. (R)-2,3-Dihydroxy-3-methylbutanoate + NADP+ <=> (S)-2-Acetolactate + NADPH + H+ (R04439, EC 1.1.1.86). Catalysed by ketol-acid reductoisomerase: Dret_1660.
Step 4: (R)-2,3-Dihydroxy-3-methylbutanoate => 3-Methyl-2-oxobutanoic acid. (R)-2,3-Dihydroxy-3-methylbutanoate <=> 3-Methyl-2-oxobutanoic acid + H2O (R04441, EC 4.2.1.9). Catalysed by dihydroxy-acid dehydratase: Dret_0009.
Step 5: 3-Methyl-2-oxobutanoic acid => L-Valine. L-Valine + 2-Oxoglutarate <=> 3-Methyl-2-oxobutanoic acid + L-Glutamate (R01214, EC 2.6.1.42). Catalysed by branched-chain amino acid aminotransferase: Dret_1107, Dret_0505.
Step 6: New starting compound: 2-Oxobutanoate => (S)-2-Aceto-2-hydroxybutanoate. Pyruvate + 2-Oxobutanoate <=> (S)-2-Aceto-2-hydroxybutanoate + CO2 (R08648, EC 2.2.1.6). Catalysed by acetolactate synthase I/II/III large subunit: Dret_1662; acetolactate synthase I/III small subunit: Dret_1661.
Step 7: (S)-2-Aceto-2-hydroxybutanoate <=> (R)-3-Hydroxy-3-methyl-2-oxopentanoate (R05069, EC 1.1.1.86). Catalysed by ketol-acid reductoisomerase: Dret_1660.
Step 8: (R)-3-Hydroxy-3-methyl-2-oxopentanoate <=> (R)-2,3-Dihydroxy-3-methylpentanoate. (R)-2,3-Dihydroxy-3-methylpentanoate + NADP+ <=> (R)-3-Hydroxy-3-methyl-2-oxopentanoate + NADPH + H+ (R05068, EC 1.1.1.86). Catalysed by ketol-acid reductoisomerase: Dret_1660.
Step 9: (R)-2,3-Dihydroxy-3-methylpentanoate => (S)-3-Methyl-2-oxopentanoic acid. (R)-2,3-Dihydroxy-3-methylpentanoate <=> (S)-3-Methyl-2-oxopentanoic acid + H2O (R05070, EC 4.2.1.9). Catalysed by dihydroxy-acid dehydratase: Dret_0009.
Step 10: (S)-3-Methyl-2-oxopentanoic acid => L-Isoleucine. L-Isoleucine + 2-Oxoglutarate <=> (S)-3-Methyl-2-oxopentanoic acid + L-Glutamate (R02199, EC 2.6.1.42). Catalysed by branched-chain amino acid aminotransferase: Dret_1107, Dret_0505.

## Reaction sequence 2
Step 1: 3-Methyl-2-oxobutanoic acid + Acetyl-CoA => alpha-Isopropylmalate. alpha-Isopropylmalate + CoA <=> Acetyl-CoA + 3-Methyl-2-oxobutanoic acid + H2O (R01213, EC 2.3.3.13). Catalysed by 2-isopropylmalate synthase: Dret_1706, Dret_1459.
Step 2: alpha-Isopropylmalate <=> (2R,3S)-3-Isopropylmalate. alpha-Isopropylmalate <=> 2-Isopropylmaleate + H2O (R03968, EC 4.2.1.33). Catalysed by 3-isopropylmalate/(R)-2-methylmalate dehydratase large subunit: Dret_1458; 3-isopropylmalate/(R)-2-methylmalate dehydratase small subunit: Dret_1457. Then: (2R,3S)-3-Isopropylmalate <=> 2-Isopropylmaleate + H2O (R04001, EC 4.2.1.33). Catalysed by 3-isopropylmalate/(R)-2-methylmalate dehydratase large subunit: Dret_1458; 3-isopropylmalate/(R)-2-methylmalate dehydratase small subunit: Dret_1457.
Step 3: (2R,3S)-3-Isopropylmalate => 4-Methyl-2-oxopentanoate. (2R,3S)-3-Isopropylmalate + NAD+ <=> (2S)-2-Isopropyl-3-oxosuccinate + NADH + H+ (R04426, EC 1.1.1.85). Catalysed by 3-isopropylmalate dehydrogenase: Dret_1100. Then: 4-Methyl-2-oxopentanoate + CO2 <=> (2S)-2-Isopropyl-3-oxosuccinate (R01652). Non-enzymatic.

## Reaction sequence 3 (genes listed for only part of it)
Step 1: Pyruvate => (R)-2-Methylmalate. Reaction R07399. No gene is listed for this step.
Step 2: (R)-2-Methylmalate => 2-Methylmaleate. (R)-2-Methylmalate <=> 2-Methylmaleate + H2O (R03896, EC 4.2.1.35). Catalysed by 3-isopropylmalate/(R)-2-methylmalate dehydratase large subunit: Dret_1458; 3-isopropylmalate/(R)-2-methylmalate dehydratase small subunit: Dret_1457.
Step 3: 2-Methylmaleate => D-erythro-3-Methylmalate. 2-Methylmaleate + H2O <=> D-erythro-3-Methylmalate (R03898, EC 4.2.1.35). Catalysed by 3-isopropylmalate/(R)-2-methylmalate dehydratase large subunit: Dret_1458; 3-isopropylmalate/(R)-2-methylmalate dehydratase small subunit: Dret_1457.
Step 4: D-erythro-3-Methylmalate => 2-Oxobutanoate. 2-Oxobutanoate + CO2 + NADH + H+ <=> D-erythro-3-Methylmalate + NAD+ (R00994, EC 1.1.1.85). Catalysed by 3-isopropylmalate dehydrogenase: Dret_1100.

## Further reactions
  L-Leucine <=> 4-Methyl-2-oxopentanoate. L-Leucine + 2-Oxoglutarate <=> 4-Methyl-2-oxopentanoate + L-Glutamate (R01090, EC 2.6.1.42). Catalysed by branched-chain amino acid aminotransferase: Dret_1107, Dret_0505.

Name of this pathway: Valine, leucine and isoleucine biosynthesis - Desulfohalobium retbaense
KEGG pathway drt00290
Class: Metabolism > Amino acid metabolism

## Modules complete in this genome
  Valine/isoleucine biosynthesis, pyruvate => valine / 2-oxobutanoate => isoleucine (M00019)
  Leucine biosynthesis, 2-oxoisovalerate => 2-oxoisocaproate (M00432)
